Synthesis of bile acids and bile salts via 27-hydroxycholesterol

Organism: Canis familiaris
Source: Reactome R-CFA-193807; GO: bile acid biosynthetic process (GO:0006699)

Inferred computationally, by protein orthology, from the curated human pathway; names of forms and residue numbers follow that pathway's proteins.

Evidence (PubMed): 11969205, 12543708, 8078928, 10428977

Part of: Synthesis of bile acids and bile salts

Steps, following the curated links (steps without a link are placed after those that make their inputs):

Step 1: 27-hydroxycholesterol is 7alpha-hydroxylated
Equation: H+ [cytosol] + O2 [cytosol] + 27HCHOL [endoplasmic reticulum membrane] + NADPH [cytosol] -> 7alpha,26-dihydroxycholesterol [endoplasmic reticulum membrane] + H2O [cytosol] + NADP+ [cytosol]
Enzyme or catalyst: Cytochrome P450 (CYP7B1 based) [endoplasmic reticulum membrane], oxysterol 7-alpha-hydroxylase activity
Inhibitors (-): NCOA1,2:RXRA:NR1H4:DCA,CDCA,LCHA [nucleoplasm]
Where:
  27HCHOL = 26-hydroxycholesterol
  Cytochrome P450 (CYP7B1 based) = any of CYP7B1, CYP7A1
  NCOA1,2:RXRA:NR1H4:DCA,CDCA,LCHA = complex of RXRA, NR1H4:DCA,CDCA,LCHA, NCOA1, NCOA2
  NR1H4:DCA,CDCA,LCHA = complex of DCA,CDCA,LCHA, NR1H4
  DCA,CDCA,LCHA = any of DCA, CDCA, LCHA
  DCA = deoxycholate
  CDCA = chenodeoxycholate
  LCHA = lithocholate
Evidence (PubMed): 10588945, 9802883
Follows, from another pathway: FXR binds bile acids (in Recycling of bile acids and salts)
Next: step 2

Step 2: Cholest-5-ene-3beta,7alpha,27-triol + NAD+ => 4-cholesten-7alpha,27-diol-3-one +NADH + H+
Equation: 7alpha,26-dihydroxycholesterol [endoplasmic reticulum membrane] + NAD [cytosol] -> 4CHOL7a,27DONE [endoplasmic reticulum membrane] + H+ [cytosol] + NADH [cytosol]
Enzyme or catalyst: HSD3B7 [endoplasmic reticulum membrane], 3-beta-hydroxy-Delta5-steroid dehydrogenase (NAD+) activity (EC 1.1.1.145)
Where:
  4CHOL7a,27DONE = 7alpha,26-dihydroxycholest-4-en-3-one
Evidence (PubMed): 12679481, 11067870
Next: step 6, step 3

Step 3: CYP8B1 12-hydroxylates 4CHOL7a,27DONE
Equation: 4CHOL7a,27DONE [endoplasmic reticulum membrane] + H+ [cytosol] + O2 [cytosol] + NADPH [cytosol] -> 4CHOL7a,12a,27TONE [endoplasmic reticulum membrane] + H2O [cytosol] + NADP+ [cytosol]
Enzyme or catalyst: CYP8B1 [endoplasmic reticulum membrane], sterol 12-alpha-hydroxylase activity (EC 1.14.14.139)
Where:
  4CHOL7a,12a,27TONE = 7alpha,12alpha,26-trihydroxycholest-4-en-3-one
Evidence (PubMed): 1400444, 10051404
Next: step 4

Step 4: 4-cholesten-7alpha,12alpha,27-triol-3-one is reduced to 5beta-cholestan-7alpha,12alpha,27-triol-3-one
Equation: 4CHOL7a,12a,27TONE [endoplasmic reticulum membrane] + H+ [cytosol] + NADPH [cytosol] -> NADP+ [cytosol] + 5beta-cholestan-7alpha,12alpha,27-triol-3-one [cytosol]
Enzyme or catalyst: AKR1D1 (LOC119874618) [cytosol], alcohol dehydrogenase (NADP+) activity (EC 1.1.1.2)
Where:
  5beta-cholestan-7alpha,12alpha,27-triol-3-one = 7alpha,12alpha,26-trihydroxy-5beta-cholestan-3-one
Evidence (PubMed): 12543708, 7508385
Next: step 5

Step 5: 5Beta-cholestan-7alpha,12alpha,27-triol-3-one is reduced to 5beta-cholestan-3alpha,7alpha,12alpha,27-tetrol
Equation: H+ + 5beta-cholestan-7alpha,12alpha,27-triol-3-one + NADPH -> 5beta-cholestan-3alpha,7alpha,12alpha,27-tetrol + NADP+
Compartment: cytosol
Enzyme or catalyst: AKR1C3, alcohol dehydrogenase (NADP+) activity (EC 1.1.1.2)
Where:
  5beta-cholestan-3alpha,7alpha,12alpha,27-tetrol = 5beta-cholestane-3alpha,7alpha,12alpha,26-tetrol
Evidence (PubMed): 12543708, 11158055

Step 6: 4-cholesten-7alpha,27-diol-3-one is reduced to 5beta-cholestan-7alpha,27-diol-3-one
Equation: 4CHOL7a,27DONE [endoplasmic reticulum membrane] + H+ [cytosol] + NADPH [cytosol] -> NADP+ [cytosol] + 5beta-cholestan-7alpha,27-diol-3-one [cytosol]
Enzyme or catalyst: AKR1D1 (LOC119874618) [cytosol], alcohol dehydrogenase (NADP+) activity (EC 1.1.1.2)
Where:
  5beta-cholestan-7alpha,27-diol-3-one = 7alpha,26-dihydroxy-5beta-cholestan-3-one
Evidence (PubMed): 12543708, 7508385
Next: step 7

Step 7: 5beta-cholestan-7alpha,27-diol-3-one is reduced to 5beta-cholestan-3alpha,7alpha,27-triol
Equation: H+ + 5beta-cholestan-7alpha,27-diol-3-one + NADPH -> 5beta-cholestan-3alpha,7alpha,26-triol + NADP+
Compartment: cytosol
Enzyme or catalyst: AKR1C3, alcohol dehydrogenase (NADP+) activity (EC 1.1.1.2)
Where:
  5beta-cholestan-3alpha,7alpha,26-triol = 5beta-cholestane-3alpha,7alpha,26-triol
Evidence (PubMed): 12543708, 11158055

Step 8: CYP27A1 27-hydroxylates CHOL
Equation: O2 + H+ + NADPH + CHOL -> 27OH-CHOL + NADP+ + H2O
Compartment: mitochondrial matrix
Enzyme or catalyst: CYP27A1, steroid hydroxylase activity
Where:
  CHOL = cholesterol
  27OH-CHOL = 26-hydroxycholesterol
Evidence (PubMed): 1708392, 10428977

Genes (11): AKR1C3, CYP27A1, CYP7A1, CYP7B1, CYP8B1, HSD3B7, LOC119874618, NCOA1, NCOA2, NR1H4, RXRA